Organism: Pseudooctadecabacter jejudonensis. Proteins placed by automatic annotation (unreviewed entries).

Sub-pathway: L-histidine from 5-phospho-alpha-D-ribose 1-diphosphate
Step 1 of 9: ATP phosphoribosyltransferase (EC 2.4.2.17). Genes: hisG (PSJ8397_02696, A0A1Y5SYW6)
  1-(5-phospho-beta-D-ribosyl)-ATP + diphosphate = 5-phospho-alpha-D-ribose 1-diphosphate + ATP [RHEA:18473]
Step 2 of 9: phosphoribosyl-ATP diphosphatase (EC 3.6.1.31). Genes: hisE (PSJ8397_00756, A0A1Y5RLM5)
  1-(5-phospho-beta-D-ribosyl)-ATP + H2O = 1-(5-phospho-beta-D-ribosyl)-5'-AMP + diphosphate + H(+) [RHEA:22828]
Step 3 of 9: phosphoribosyl-AMP cyclohydrolase (EC 3.5.4.19); phosphoribosyl-ATP diphosphatase (EC 3.6.1.31). Genes: hisI (PSJ8397_00450, A0A1Y5RK78)
  1-(5-phospho-beta-D-ribosyl)-5'-AMP + H2O = 1-(5-phospho-beta-D-ribosyl)-5-[(5-phospho-beta-D-ribosylamino)methylideneamino]imidazole-4-carboxamide [RHEA:20049]
  1-(5-phospho-beta-D-ribosyl)-ATP + H2O = 1-(5-phospho-beta-D-ribosyl)-5'-AMP + diphosphate + H(+) [RHEA:22828]
Step 4 of 9: 1-(5-phosphoribosyl)-5-[(5-phosphoribosylamino)methylideneamino]imidazole-4-carboxamide isomerase (EC 5.3.1.16). Genes: hisA (PSJ8397_00753, A0A1Y5RLH2)
  1-(5-phospho-beta-D-ribosyl)-5-[(5-phospho-beta-D-ribosylamino)methylideneamino]imidazole-4-carboxamide = 5-[(5-phospho-1-deoxy-D-ribulos-1-ylimino)methylamino]-1-(5-phospho-beta-D-ribosyl)imidazole-4-carboxamide [RHEA:15469]
Step 5 of 9: imidazole glycerol-phosphate synthase (EC 4.3.2.10). Genes: hisF (PSJ8397_00755, A0A1Y5RNB7)
  5-[(5-phospho-1-deoxy-D-ribulos-1-ylimino)methylamino]-1-(5-phospho-beta-D-ribosyl)imidazole-4-carboxamide + L-glutamine = D-erythro-1-(imidazol-4-yl)glycerol 3-phosphate + 5-amino-1-(5-phospho-beta-D-ribosyl)imidazole-4-carboxamide + L-glutamate + H(+) [RHEA:24793]
Step 5 of 9: imidazole glycerol-phosphate synthase (EC 4.3.2.10); glutaminase (EC 3.5.1.2). Genes: hisH1 (PSJ8397_00751, A0A1Y5RN83)
  5-[(5-phospho-1-deoxy-D-ribulos-1-ylimino)methylamino]-1-(5-phospho-beta-D-ribosyl)imidazole-4-carboxamide + L-glutamine = D-erythro-1-(imidazol-4-yl)glycerol 3-phosphate + 5-amino-1-(5-phospho-beta-D-ribosyl)imidazole-4-carboxamide + L-glutamate + H(+) [RHEA:24793]
  L-glutamine + H2O = L-glutamate + NH4(+) [RHEA:15889]
Step 6 of 9: imidazoleglycerol-phosphate dehydratase (EC 4.2.1.19). Genes: hisB (PSJ8397_00750, A0A1Y5RLF8)
  D-erythro-1-(imidazol-4-yl)glycerol 3-phosphate = 3-(imidazol-4-yl)-2-oxopropyl phosphate + H2O [RHEA:11040]
Step 7 of 9: histidinol-phosphate transaminase (EC 2.6.1.9). Genes: hisC2 (PSJ8397_02671, A0A1Y5T079)
  L-histidinol phosphate + 2-oxoglutarate = 3-(imidazol-4-yl)-2-oxopropyl phosphate + L-glutamate [RHEA:23744]
Step 8 of 9: histidinol-phosphatase (EC 3.1.3.15). Genes: hisN (PSJ8397_00941, A0A1Y5RQ43)
  L-histidinol phosphate + H2O = L-histidinol + phosphate [RHEA:14465]
Step 9 of 9: histidinol dehydrogenase (EC 1.1.1.23). Genes: hisD (PSJ8397_02124, A0A1Y5SNW0)
  L-histidinol + 2 NAD(+) + H2O = L-histidine + 2 NADH + 3 H(+) [RHEA:20641]

Pathway: L-histidine biosynthesis (amino-acid biosynthesis) in Pseudooctadecabacter jejudonensis.
